Glycine biosynthesis in Bacillus nakamurai

Class: Amino-acid biosynthesis. Proteins placed by automatic annotation (unreviewed entries).

Sub-pathway: glycine from L-serine
Step 1 of 1: glycine hydroxymethyltransferase (EC 2.1.2.1). Genes: glyA (AXI58_01300, A0A150F4E3)
  (6R)-5,10-methylene-5,6,7,8-tetrahydrofolate + glycine + H2O = (6S)-5,6,7,8-tetrahydrofolate + L-serine [RHEA:15481]
